# Citrate cycle (TCA cycle) - Acidithiobacillus ferrianus
KEGG pathway afh00020
Organism: Acidithiobacillus ferrianus (Prokaryotes > Bacteria > other Pseudomonadota > Acidithiobacillus)
Genes are placed on KEGG's reference pathway by orthology. The organism may not use every step.
Only part of this genome's gene assignments is listed here.
Class: Metabolism > Carbohydrate metabolism

Citrate cycle, first carbon oxidation, oxaloacetate => 2-oxoglutarate (module M00010, complete in this genome):
Step 1: Oxaloacetate + Acetyl-CoA <=> Citrate. Reaction R00351.
Step 2: Citrate <=> Isocitrate. Reaction R01325 then R01900 or R01324.
Step 3: Isocitrate => 2-Oxoglutarate. Isocitrate + NADP+ <=> Oxalosuccinate + NADPH + H+ (R01899, EC 1.1.1.42). Catalysed by isocitrate dehydrogenase: icd (GL267_002145). Then: Oxalosuccinate <=> 2-Oxoglutarate + CO2 (R00268, EC 1.1.1.42). Catalysed by isocitrate dehydrogenase: icd. Alternatively: Isocitrate + NADP+ <=> 2-Oxoglutarate + CO2 + NADPH + H+ (R00267, EC 1.1.1.42). Catalysed by isocitrate dehydrogenase: icd.

Further reactions:
  Enzyme N6-(dihydrolipoyl)lysine <=> Enzyme N6-(lipoyl)lysine. Enzyme N6-(dihydrolipoyl)lysine + NAD+ <=> Enzyme N6-(lipoyl)lysine + NADH + H+ (R07618, EC 1.8.1.4). Catalysed by dihydrolipoyl dehydrogenase: GL267_000735.
  Succinyl-CoA <=> Succinate. ATP + Succinate + CoA <=> ADP + Orthophosphate + Succinyl-CoA (R00405, EC 6.2.1.5). Catalysed by succinyl-CoA synthetase alpha subunit: sucD (GL267_002160); succinyl-CoA synthetase beta subunit: sucC (GL267_002150).
  Fumarate <=> (S)-Malate. (S)-Malate <=> Fumarate + H2O (R01082, EC 4.2.1.2). Catalysed by fumarate hydratase, class II: fumC (GL267_012685).
  Pyruvate + Thiamin diphosphate => 2-(alpha-Hydroxyethyl)thiamine diphosphate. Pyruvate + Thiamin diphosphate <=> 2-(alpha-Hydroxyethyl)thiamine diphosphate + CO2 (R00014, EC 1.2.4.1). Catalysed by pyruvate dehydrogenase E1 component subunit alpha: pdhA (GL267_000725).
  2-(alpha-Hydroxyethyl)thiamine diphosphate + Enzyme N6-(lipoyl)lysine <=> [Dihydrolipoyllysine-residue acetyltransferase] S-acetyldihydrolipoyllysine + Thiamin diphosphate (R03270, EC 1.2.4.1). Catalysed by pyruvate dehydrogenase E1 component subunit alpha: pdhA.
  [Dihydrolipoyllysine-residue acetyltransferase] S-acetyldihydrolipoyllysine <=> Acetyl-CoA + Enzyme N6-(dihydrolipoyl)lysine. Acetyl-CoA + Enzyme N6-(dihydrolipoyl)lysine <=> CoA + [Dihydrolipoyllysine-residue acetyltransferase] S-acetyldihydrolipoyllysine (R02569, EC 2.3.1.12). Catalysed by pyruvate dehydrogenase E2 component (dihydrolipoyllysine-residue acetyltransferase): GL267_012185.

Modules complete in this genome:
  Citrate cycle, first carbon oxidation, oxaloacetate => 2-oxoglutarate (M00010)
